Organism: Orrella marina. Proteins placed by automatic annotation (unreviewed entries).

Sub-pathway: L-homocysteine from S-adenosyl-L-homocysteine
Step 1 of 1: adenosylhomocysteinase (EC 3.13.2.1). Genes: ahcY (DBV39_13505, A0A2R4XLC2)
  S-adenosyl-L-homocysteine + H2O = L-homocysteine + adenosine [RHEA:21708]

Pathway: L-homocysteine biosynthesis (amino-acid biosynthesis) in Orrella marina.
